Pyridoxal phosphate biosynthesis in Suicoccus acidiformans ZY16052

Genome GCF_003546865.1 (Bacilli); 2 of 8 orthologous groups present.

- PdxB, 4-phosphoerythronate dehydrogenase (COG1052; EC 1.1.1.290): CL176_RS01725 (WP_118989761.1, 319 aa), CL176_RS02900 (WP_118989979.1, 332 aa), CL176_RS11780 (WP_118991466.1, 332 aa)
- pdxK, Pyridoxal/pyridoxine/pyridoxamine kinase (COG2240; EC 2.7.1.35): CL176_RS10985 (WP_118991317.1, 285 aa)
Not found in this genome: dxs (COG1154), pdxA (COG1995), pdxJ (COG0854), pdxH (COG0259), SNZ1 (COG0214), SNZ2 (COG0311)
